One subsystem of Corynebacterium-Pseudopelargi (paromita98/RECONSTRUCTION-OF-GENOME-SCALE-METABOLIC-MODEL), a genome-scale metabolic model of Corynebacterium pseudopelargi: 47 reactions and 1 gene.

reaction | equation | compartment | EC | gene rule | PMID
Butanoate:CoA ligase (AMP-forming) | ATP + CoA + Butyrate => PPi + H+ + AMP + Butyryl-CoA | cytosol | 6.2.1.3 | NZ_CP033898_1_2130584_2132251 | -
FACOAL140(ISO) | ATP + CoA + fa1 => PPi + AMP + fa1coa | cytosol | 6.2.1.3 | NZ_CP033898_1_2130584_2132251 | -
FACOAL150(anteiso) | ATP + CoA + fa4 => PPi + AMP + fa4coa | cytosol | 6.2.1.3 | NZ_CP033898_1_2130584_2132251 | -
FACOAL150(ISO) | ATP + CoA + fa3 => PPi + AMP + fa3coa | cytosol | 6.2.1.3 | NZ_CP033898_1_2130584_2132251 | -
FACOAL160(ISO) | ATP + CoA + fa6 => PPi + AMP + fa6coa | cytosol | 6.2.1.3 | NZ_CP033898_1_2130584_2132251 | -
FACOAL170(anteiso) | ATP + CoA + fa12 => PPi + AMP + fa12coa | cytosol | 6.2.1.3 | NZ_CP033898_1_2130584_2132251 | -
FACOAL170(ISO) | ATP + CoA + fa11 => PPi + AMP + fa11coa | cytosol | 6.2.1.3 | NZ_CP033898_1_2130584_2132251 | -
fatty-acid-CoA ligase (decanoate transport via vectoral Co-A coupling) | ATP [cytosol] + CoA [cytosol] + H+ [extracellular space] + Decanoate [extracellular space] => PPi [cytosol] + 2 H+ [cytosol] + AMP [cytosol] + Decanoyl-CoA [cytosol] | several | 6.2.1.3 | NZ_CP033898_1_2130584_2132251 | -
decanoyl-CoA hydrolase | H2O + Decanoyl-CoA => H+ + CoA + Decanoate | cytosol | 3.1.2.2 | - | -
fatty-acid--CoA ligase (decanoate), peroxisomal | ATP + CoA + Decanoate => PPi + H+ + AMP + Decanoyl-CoA | cytosol | 6.2.1.3 | NZ_CP033898_1_2130584_2132251 | -
fatty-acid-CoA ligase (dodecanoate transport via vectoral Co-A coupling) | ATP [cytosol] + CoA [cytosol] + H+ [extracellular space] + ddca [extracellular space] => PPi [cytosol] + 2 H+ [cytosol] + AMP [cytosol] + Lauroyl-CoA [cytosol] | several | 6.2.1.3 | NZ_CP033898_1_2130584_2132251 | -
lauroyl-CoA hydrolase | H2O + Lauroyl-CoA => H+ + CoA + ddca | cytosol | 3.1.2.2 | - | -
acyl-coenzyme A ligase | ATP + CoA + ddca => PPi + H+ + AMP + Lauroyl-CoA | cytosol | 6.2.1.3 | NZ_CP033898_1_2130584_2132251 | -
fatty-acid-CoA ligase (tetradecanoate transport via vectoral Co-A coupling) | ATP [cytosol] + CoA [cytosol] + H+ [extracellular space] + Myristic acid [extracellular space] => PPi [cytosol] + 2 H+ [cytosol] + AMP [cytosol] + Myristoyl-CoA [cytosol] | several | 6.2.1.3 | NZ_CP033898_1_2130584_2132251 | -
myristoyl-CoA hydrolase | H2O + Myristoyl-CoA => H+ + CoA + Myristic acid | cytosol | 3.1.2.2 | - | -
acyl-coenzyme A ligase | ATP + CoA + Myristic acid => PPi + H+ + AMP + Myristoyl-CoA | cytosol | 6.2.1.3 | NZ_CP033898_1_2130584_2132251 | -
fatty-acid-CoA ligase (tetradecenoate transport via vectoral Co-A coupling) | ATP [cytosol] + CoA [cytosol] + H+ [extracellular space] + tetradecenoate [extracellular space] => PPi [cytosol] + H+ [cytosol] + AMP [cytosol] + Tetradecenoyl-CoA [cytosol] | several | 6.2.1.3 | NZ_CP033898_1_2130584_2132251 | -
fatty-acid-CoA ligase (hexadecanoate transport via vectoral Co-A coupling) | ATP [cytosol] + CoA [cytosol] + H+ [extracellular space] + Palmitate [extracellular space] => PPi [cytosol] + 2 H+ [cytosol] + AMP [cytosol] + Palmitoyl-CoA [cytosol] | several | 6.2.1.3 | NZ_CP033898_1_2130584_2132251 | -
Palmitoyl-CoA hydrolase | H2O + Palmitoyl-CoA => H+ + CoA + Palmitate | cytosol | 3.1.2.2 | - | -
Palmitate:CoA ligase (AMP-forming) | ATP + CoA + Palmitate => PPi + H+ + AMP + Palmitoyl-CoA | cytosol | 6.2.1.3 | NZ_CP033898_1_2130584_2132251 | -
fatty-acid-CoA ligase (hexadecenoate transport via vectoral Co-A coupling) | ATP [cytosol] + CoA [cytosol] + H+ [extracellular space] + hexadecenoate [extracellular space] => PPi [cytosol] + H+ [cytosol] + AMP [cytosol] + Hexadecenoyl-CoA [cytosol] | several | 6.2.1.3 | NZ_CP033898_1_2130584_2132251 | -
fatty-acid-CoA ligase (octadecanoate transport via vectoral Co-A coupling) | ATP [cytosol] + CoA [cytosol] + H+ [extracellular space] + ocdca [extracellular space] => PPi [cytosol] + 2 H+ [cytosol] + AMP [cytosol] + strcoa [cytosol] | several | 6.2.1.3 | NZ_CP033898_1_2130584_2132251 | -
Stearoyl-CoA hydrolase | H2O + strcoa => H+ + CoA + ocdca | cytosol | 3.1.2.2 | - | -
acyl-coenzyme A ligase | ATP + CoA + ocdca => PPi + H+ + AMP + strcoa | cytosol | 6.2.1.3 | NZ_CP033898_1_2130584_2132251 | -
fatty-acid-CoA ligase (octadecenoate transport via vectoral Co-A coupling) | ATP [cytosol] + CoA [cytosol] + H+ [extracellular space] + octadecenoate [extracellular space] => PPi [cytosol] + H+ [cytosol] + AMP [cytosol] + Octadecenoyl-CoA [cytosol] | several | 6.2.1.3 | NZ_CP033898_1_2130584_2132251 | -
fatty-acid-CoA ligase (hexanoate transport via vectoral Co-A coupling) | ATP [cytosol] + CoA [cytosol] + H+ [extracellular space] + Hexanoate [extracellular space] => PPi [cytosol] + 2 H+ [cytosol] + AMP [cytosol] + Hexanoyl-CoA [cytosol] | several | 6.2.1.3 | NZ_CP033898_1_2130584_2132251 | -
fatty-acid-CoA ligase (octanoate transport via vectoral Co-A coupling) | ATP [cytosol] + CoA [cytosol] + H+ [extracellular space] + octanoate [extracellular space] => PPi [cytosol] + 2 H+ [cytosol] + AMP [cytosol] + Octanoyl-CoA [cytosol] | several | 6.2.1.3 | NZ_CP033898_1_2130584_2132251 | -
octanoyl-CoA ligase | ATP + CoA + octanoate => PPi + H+ + AMP + Octanoyl-CoA | cytosol | 6.2.1.3 | NZ_CP033898_1_2130584_2132251 | -
fatty-acid--CoA ligase (octadecynoate) | ATP + CoA + octadecynoate => PPi + AMP + Octadecynoyl-CoA | cytosol | 6.2.1.3 | NZ_CP033898_1_2130584_2132251 | -
fatty-acid--CoA ligase (Iso-C16:1) | ATP + CoA + Fatty acid (Iso-C16:1) <=> PPi + H+ + AMP + Iso-C16:1 CoA | cytosol | 6.2.1.3 | NZ_CP033898_1_2130584_2132251 | -
fatty-acid--CoA ligase (anteiso-C17:1) | ATP + CoA + Fatty acid (Anteiso-C17:1) <=> PPi + H+ + AMP + Anteiso-C17:1 CoA | cytosol | 6.2.1.3 | NZ_CP033898_1_2130584_2132251 | -
fatty-acid--CoA ligase (Iso-C17:1) | ATP + CoA + Fatty acid (Iso-C17:1) <=> PPi + H+ + AMP + Iso-C17:1 CoA | cytosol | 6.2.1.3 | NZ_CP033898_1_2130584_2132251 | -
fatty-acid--CoA ligase (Iso-C14:0) | ATP + CoA + fa1 => PPi + AMP + Iso-C14:0 CoA | cytosol | 6.2.1.3 | NZ_CP033898_1_2130584_2132251 | -
fatty-acid--CoA ligase (anteiso-C15:0) | ATP + CoA + fa4 => PPi + AMP + Anteiso-C15:0 CoA | cytosol | 6.2.1.3 | NZ_CP033898_1_2130584_2132251 | -
fatty-acid--CoA ligase (Iso-C15:0) | ATP + CoA + fa3 => PPi + AMP + Iso-C15:0 CoA | cytosol | 6.2.1.3 | NZ_CP033898_1_2130584_2132251 | -
fatty-acid--CoA ligase (Iso-C16:0) | ATP + CoA + fa6 => PPi + AMP + Iso-C16:0 CoA | cytosol | 6.2.1.3 | NZ_CP033898_1_2130584_2132251 | -
fatty-acid--CoA ligase (Iso-C17:0) | ATP + CoA + fa11 => PPi + AMP + Iso-C17:0 CoA | cytosol | 6.2.1.3 | NZ_CP033898_1_2130584_2132251 | -
Icosanoyl-CoA hydrolase | H2O + Icosanoyl-CoA => 2 H+ + CoA + Arachidic acid | cytosol | 3.1.2.2 | - | -
Oleoyl-CoA hydrolase | H2O + Oleoyl-CoA => H+ + CoA + Oleate | cytosol | 3.1.2.2 | - | -
acyl coa transferase (c18:1(c9)) | ATP + CoA + Oleate => PPi + H+ + AMP + cis-octadec-9-enoyl-coa | cytosol | 6.2.1.3 | NZ_CP033898_1_2130584_2132251 | -
Linoleoyl-CoA hydrolase | H2O + Linoleoyl-CoA => 2 H+ + CoA + Linoleate | cytosol | 3.1.2.2 | - | -
rxn11713 | H2O + alpha-Linolenoyl-CoA => 2 H+ + CoA + Linolenate | cytosol | 3.1.2.2 | - | -
rxn11714 | H2O + (5Z,8Z,11Z,14Z,17Z)-Icosapentaenoyl-CoA => 2 H+ + CoA + Eicosapentaenoic acid | cytosol | 3.1.2.2 | - | -
rxn11715 | H2O + (4Z,7Z,10Z,13Z,16Z,19Z)-Docosahexaenoyl-CoA => 2 H+ + CoA + Docosahexaenoic acid | cytosol | 3.1.2.2 | - | -
rxn11716 | H2O + gamma-Linolenoyl-CoA => 2 H+ + CoA + Gamolenic acid | cytosol | 3.1.2.2 | - | -
rxn11717 | H2O + 8,11,14-Icosatrienoyl-CoA => 2 H+ + CoA + 8,11,14-Icosatrienoate | cytosol | 3.1.2.2 | - | -
rxn11718 | H2O + Arachidonyl-CoA => 2 H+ + CoA + Arachidonate | cytosol | 3.1.2.2 | - | -

Subsystem: stearate biosynthesis I (animals and fungi)